One subsystem of EMBL GEMs Erwinia toletana DAPP PG 735, a genome-scale metabolic model of Erwinia toletana DAPP PG 735: 8 reactions and 9 genes.
The model file names no subsystems; reactions are grouped by the subsystem or pathway that their identifiers have in BiGG, VMH, KEGG or MetaCyc, so a group may be only a fragment of its pathway.

- Isocitrate → Glyoxylate + Succinate in the cytosol. Isocitrate lyase (EC 4.1.3.1), encoded by WP_017801710.1.
- Acetyl-CoA + Glyoxylate + H2O → CoA + H+ + L-Malate in the cytosol. Malate synthase (EC 2.3.3.9), encoded by WP_017801711.1.
- L-Malate + NAD+ → CO2 + NADH + Pyruvate in the cytosol. Malic enzyme (NAD) (EC 1.1.1.39), encoded by WP_026111474.1.
- L-Malate + NADP+ → CO2 + NADPH + Pyruvate in the cytosol. Malic enzyme (NADP) (EC 1.1.1.40), encoded by WP_017803264.1.
- H2O + Diphosphate → H+ + 2 Phosphate in the cytosol. Inorganic diphosphatase (EC 3.6.1.1), encoded by WP_017801072.1 or WP_017803218.1 or WP_017803641.1.
- H2O + Inorganic triphosphate → H+ + Phosphate + Diphosphate in the cytosol. Inorganic triphosphatase (EC 3.6.1.25), encoded by WP_017803218.1 or WP_017803641.1.
- CO2 + H2O + Phosphoenolpyruvate → H+ + Oxaloacetate + Phosphate in the cytosol. Phosphoenolpyruvate carboxylase (EC 4.1.1.31), encoded by WP_017800697.1.
- ATP + Oxaloacetate → ADP + CO2 + Phosphoenolpyruvate in the cytosol. Phosphoenolpyruvate carboxykinase (EC 4.1.1.49), encoded by WP_017802985.1.

Genes: WP_017801710.1, WP_017801711.1, WP_026111474.1, WP_017803264.1, WP_017801072.1, WP_017803218.1, WP_017803641.1, WP_017800697.1, WP_017802985.1

Subsystem: Anaplerotic Reactions